Glycerol degradation via glycerol kinase pathway in Oxynema acuminatum PCC 6304

Class: Polyol metabolism. Proteins placed by automatic annotation (unreviewed entries).

Sub-pathway: sn-glycerol 3-phosphate from glycerol
Step 1 of 1: glycerol kinase (EC 2.7.1.30). Genes: glpK (Oscil6304_3278, K9TKD5)
  glycerol + ATP = sn-glycerol 3-phosphate + ADP + H(+) [RHEA:21644]
